Protein lipoylation via endogenous pathway in Flavobacterium swingsii

Class: Protein modification. Proteins placed by automatic annotation (unreviewed entries).

Sub-pathway: protein N(6)-(lipoyl)lysine from octanoyl-[acyl-carrier-protein]
Step 1 of 2: lipoyl(octanoyl) transferase (EC 2.3.1.181). Genes: lipB (SAMN05660845_0378, A0A1I0VHB8)
  octanoyl-[ACP] + L-lysyl-[protein] = N(6)-octanoyl-L-lysyl-[protein] + holo-[ACP] + H(+) [RHEA:17665]
Step 2 of 2: lipoyl synthase (EC 2.8.1.8). Genes: lipA (SAMN05660845_0303, A0A1I0VCN7)
  [[Fe-S] cluster scaffold protein carrying a second [4Fe-4S](2+) cluster] + N(6)-octanoyl-L-lysyl-[protein] + 2 oxidized [2Fe-2S]-[ferredoxin] + 2 S-adenosyl-L-methionine + 4 H(+) = [[Fe-S] cluster scaffold protein] + N(6)-[(R)-dihydrolipoyl]-L-lysyl-[protein] + 4 Fe(3+) + 2 hydrogen sulfide + 2 5'-deoxyadenosine + 2 L-methionine + 2 reduced [2Fe-2S]-[ferredoxin] [RHEA:16585]
